Pathway: Glycine, serine and threonine metabolism - Butyricimonas faecihominis
KEGG pathway bfh00260
Organism: Butyricimonas faecihominis (Prokaryotes > Bacteria > Bacteroidota > Butyricimonas)
Projected from a reference pathway through KEGG orthologs, so not all of it need apply to this organism.
Class: Metabolism > Amino acid metabolism

[Serine biosynthesis, glycerate-3P => serine (module M00020, complete in this genome)]
1) 3-Phospho-D-glycerate <=> 3-Phosphonooxypyruvate. 3-Phospho-D-glycerate + NAD+ <=> 3-Phosphonooxypyruvate + NADH + H+ (R01513, EC 1.1.1.95). Catalysed by D-3-phosphoglycerate dehydrogenase / 2-oxoglutarate reductase: F1611_11445.
2) 3-Phosphonooxypyruvate <=> O-Phospho-L-serine. O-Phospho-L-serine + 2-Oxoglutarate <=> 3-Phosphonooxypyruvate + L-Glutamate (R04173, EC 2.6.1.52). Catalysed by phosphoserine aminotransferase: serC (F1611_11450).
3) O-Phospho-L-serine => L-Serine. O-Phospho-L-serine + H2O <=> L-Serine + Orthophosphate (R00582, EC 3.1.3.3). Catalysed by phosphoserine phosphatase: F1611_18850.

[Glycine cleavage system (module M00621, complete in this genome)]
1) Glycine + Lipoylprotein <=> [Protein]-S8-aminomethyldihydrolipoyllysine + CO2 (R03425, EC 1.4.4.2). Catalysed by glycine cleavage system P protein (glycine dehydrogenase): gcvP (F1611_13765).
2) [Protein]-S8-aminomethyldihydrolipoyllysine + Tetrahydrofolate <=> Dihydrolipoylprotein + 5,10-Methylenetetrahydrofolate + Ammonia (R04125, EC 2.1.2.10). Catalysed by glycine cleavage system T protein (aminomethyltransferase): gcvT (F1611_11455).
3) Dihydrolipoylprotein => Lipoylprotein. Dihydrolipoylprotein + NAD+ <=> Lipoylprotein + NADH + H+ (R03815, EC 1.8.1.4). Catalysed by dihydrolipoyl dehydrogenase: lpdA (F1611_11905).
4) From the substrate of step 2: Glycine + Tetrahydrofolate => Ammonia + 5,10-Methylenetetrahydrofolate. Glycine + Tetrahydrofolate + NAD+ <=> 5,10-Methylenetetrahydrofolate + Ammonia + CO2 + NADH + H+ (R01221, EC 1.4.1.27). Catalysed by glycine cleavage system P protein (glycine dehydrogenase): gcvP; dihydrolipoyl dehydrogenase: lpdA; glycine cleavage system T protein (aminomethyltransferase): gcvT; glycine cleavage system H protein: gcvH (F1611_04010), F1611_07590.

[Further reactions]
L-Aspartate => 4-Phospho-L-aspartate. ATP + L-Aspartate <=> ADP + 4-Phospho-L-aspartate (R00480, EC 2.7.2.4). Catalysed by aspartate kinase: F1611_11570, F1611_14790.
4-Phospho-L-aspartate => L-Aspartate 4-semialdehyde. L-Aspartate 4-semialdehyde + Orthophosphate + NADP+ <=> 4-Phospho-L-aspartate + NADPH + H+ (R02291, EC 1.2.1.11). Catalysed by aspartate-semialdehyde dehydrogenase: F1611_18705.
Glycine <=> L-Serine. 5,10-Methylenetetrahydrofolate + Glycine + H2O <=> Tetrahydrofolate + L-Serine (R00945, EC 2.1.2.1). Catalysed by glycine hydroxymethyltransferase: F1611_05180.
L-Serine => Pyruvate. L-Serine <=> Pyruvate + Ammonia (R00220, EC 4.3.1.17). Catalysed by L-serine dehydratase: F1611_08015.
L-Threonine <=> Glycine. L-Threonine <=> Glycine + Acetaldehyde (R00751, EC 4.1.2.48). Catalysed by threonine aldolase: F1611_09110.
Glycine <=> L-2-Amino-3-oxobutanoic acid. Acetyl-CoA + Glycine <=> CoA + L-2-Amino-3-oxobutanoic acid (R00371, EC 2.3.1.29). Catalysed by glycine C-acetyltransferase: F1611_10635, kbl (F1611_19415).
Glycine <=> L-Allothreonine. L-Allothreonine <=> Glycine + Acetaldehyde (R06171, EC 4.1.2.48). Catalysed by threonine aldolase: F1611_09110.
L-Allothreonine => L-2-Amino-3-oxobutanoic acid. L-Allothreonine + NADP+ <=> L-2-Amino-3-oxobutanoic acid + NADPH + H+ (R10851, EC 1.1.1.381). Catalysed by 3-hydroxy acid dehydrogenase / malonic semialdehyde reductase: F1611_04720.
L-Serine => Phosphatidylserine. CDP-diacylglycerol + L-Serine <=> CMP + Phosphatidylserine (R01800, EC 2.7.8.8). Catalysed by CDP-diacylglycerol---serine O-phosphatidyltransferase: pssA (F1611_12065).
L-Serine => L-Tryptophan. L-Serine + Indoleglycerol phosphate <=> L-Tryptophan + D-Glyceraldehyde 3-phosphate + H2O (R02722, EC 4.2.1.20). Catalysed by tryptophan synthase beta chain: F1611_11560.
D-Glycerate => 2-Phospho-D-glycerate. D-Glycerate + ATP <=> 2-Phospho-D-glycerate + ADP (R08572, EC 2.7.1.165). Catalysed by glycerate 2-kinase: F1611_06830.
2-Phospho-D-glycerate <=> 3-Phospho-D-glycerate (R01518, EC 5.4.2.11, 5.4.2.12). Catalysed by 2,3-bisphosphoglycerate-dependent phosphoglycerate mutase: gpmA (F1611_10265); 2,3-bisphosphoglycerate-independent phosphoglycerate mutase: F1611_13805.

[Modules complete in this genome]
Serine biosynthesis, glycerate-3P => serine (M00020)
Glycine cleavage system (M00621)
